Organism: Brassica napus
Source: MapMan bin assignment (PLAZA 5.0)

Genes assigned to this bin (15):
C01p37750, A06p43790, C02p50240, A06p43800, C07p32970, C05p21990, C02p62860, A02p32650, A09p23810, A02p42920, A01p29870, C09p30680, C07p32980, C02p38770, C03p57970

MapMan bin: External stimuli response > pathogen > defense mechanisms > defensin activities > defensin (PDF2)
Identifier: 26.9.3.2.2
Parent bin: External stimuli response > pathogen > defense mechanisms > defensin activities
